Pyrimidine catabolism in Desulfovibrio bizertensis DSM 18034
Subsystem of EMBL GEMs Desulfovibrio bizertensis DSM 18034, a genome-scale metabolic model of Desulfovibrio bizertensis DSM 18034. It holds 3 reactions and 1 gene.
The model file names no subsystems; reactions are grouped by the subsystem or pathway that their identifiers have in BiGG, VMH, KEGG or MetaCyc, so a group may be only a fragment of its pathway.

1. Dihydropyrimidinase (5,6-dihydrouracil) (DHPM1), EC 3.5.2.2
   5,6-dihydrouracil + H2O -> H+ + N-Carbamoyl-beta-alanine  (cytosol)
   Genes: WP_078685808.1

2. B-ureidopropionase (UPPN), EC 3.5.1.6
   2 H+ + H2O + N-Carbamoyl-beta-alanine -> Beta-Alanine + CO2 + Ammonium  (cytosol)

3. Dihydrouracil dehydrogenase (NADP) (DURAD), EC 1.3.1.2
   5,6-dihydrouracil + NADP+ <-> H+ + NADPH + Uracil  (cytosol)